FAD biosynthesis in Marinobacterium lutimaris

Class: Cofactor biosynthesis. Proteins placed by automatic annotation (unreviewed entries).

Sub-pathway: FAD from FMN
Step 1 of 1: FAD synthase (EC 2.7.7.2); riboflavin kinase (EC 2.7.1.26). Genes: SAMN05444390_104205 (A0A1H6CVD8)
  FMN + ATP + H(+) = FAD + diphosphate [RHEA:17237]
  riboflavin + ATP = FMN + ADP + H(+) [RHEA:14357]
